Aromatic Compounds Degradation, B Ketoadipate pathway in Moraxella cuniculi DSM 21768
Subsystem of EMBL GEMs Moraxella cuniculi DSM 21768, a genome-scale metabolic model of Moraxella cuniculi DSM 21768. It holds 7 reactions and 10 genes.
The model file names no subsystems; reactions are grouped by the subsystem or pathway that their identifiers have in BiGG, VMH, KEGG or MetaCyc, so a group may be only a fragment of its pathway.

1. Benzoate 1,2-dioxygenase (BZ12DOX), EC 1.14.12.10
   H+ + NADH + O2 + Benzoate => NAD+ + Cis-1,2-Dihydroxycyclohexa-3,5-diene-1-carboxylate  (cytosol)
   Genes: (WP_076555687.1 and WP_076555688.1) or (WP_076555686.1 and WP_076555687.1 and WP_076555688.1)

2. 1,2-dihydrodihydroxybenzoate dehydrogenase (BZDIOLDH), EC 1.3.1.25
   NAD+ + Cis-1,2-Dihydroxycyclohexa-3,5-diene-1-carboxylate => CO2 + NADH + Catechol  (cytosol)
   Genes: WP_076555690.1

3. Catechol 1,2-dioxygenase; (CATDOX), EC 1.13.11.1
   O2 + Catechol => 2 H+ + Cis,cis-Muconate  (cytosol)
   Genes: WP_076555685.1

4. Muconate cycloisomerase (MUCCYCI), EC 5.5.1.1
   H+ + Cis,cis-Muconate <=> Mucolactone  (cytosol)
   Genes: WP_076555683.1

5. Mucolactone isomerase (MUCLI), EC 5.3.3.4
   Mucolactone <=> 5-Oxo-4,5-dihydrofuran-2-acetate  (cytosol)
   Genes: WP_076555684.1

6. 3-oxoadipate enol-lactone hydrolase (OXOAEL), EC 3.1.1.24
   H2O + 5-Oxo-4,5-dihydrofuran-2-acetate => H+ + 3-Oxoadipate  (cytosol)
   Genes: WP_076555695.1

7. 3-oxoadipate CoA-transferase (3OADPCOAT), EC 2.8.3.6
   Succinyl-CoA + 3-Oxoadipate => 3-Oxoadipyl-CoA + Succinate  (cytosol)
   Genes: WP_076555692.1 and WP_076555693.1